Organism: Flavobacterium magnum. Proteins placed by automatic annotation (unreviewed entries).

Other members. Genes: HYN48_03620 (A0A2S0RDB6)

Pathway: UDP-alpha-D-xylose biosynthesis (nucleotide-sugar biosynthesis) in Flavobacterium magnum.
